MapMan bin: Protein translocation > peroxisome > importomer translocation system > receptor export system > Pex1-Pex6 subcomplex > component Pex6
Species: Anthoceros agrestis
Database: MapMan bin assignment (PLAZA 5.0)
Identifier: 23.4.1.5.1.2
Parent bin: Protein translocation > peroxisome > importomer translocation system > receptor export system > Pex1-Pex6 subcomplex

Genes assigned to this bin (1):
- AagrBONN_evm.TU.Sc2ySwM_368.410
